1,6-anhydro-N-acetylmuramate degradation in Photobacterium gaetbulicola Gung47

Class: Amino-sugar metabolism. Proteins placed by automatic annotation (unreviewed entries).

Member: anhydro-N-acetylmuramic acid kinase (EC 2.7.1.170). Genes: anmK (H744_1c1591, A0A0C5WNG4)
  1,6-anhydro-N-acetyl-beta-muramate + ATP + H2O = N-acetyl-D-muramate 6-phosphate + ADP + H(+) [RHEA:24952]
Member: N-acetylmuramic acid 6-phosphate etherase (EC 4.2.1.126). Genes: murQ (H744_1c0009, A0A0C5WFS7)
  N-acetyl-D-muramate 6-phosphate + H2O = N-acetyl-D-glucosamine 6-phosphate + (R)-lactate [RHEA:26410]
